EMBL GEMs Jiangella alkaliphila DSM 45079: Inorganic Ion Transport and Metabolism
Organism: Jiangella alkaliphila DSM 45079
28 reactions and 29 genes.
The model file names no subsystems; reactions are grouped by the subsystem or pathway that their identifiers have in BiGG, VMH, KEGG or MetaCyc, so a group may be only a fragment of its pathway.

- Co2+ [cytosol] + H+ [periplasm] => H+ [cytosol] + Co2+ [periplasm]. Cobalt (Co+2) transport out via proton antiport (periplasm), encoded by WP_046771052.1 or WP_046771473.1.
- 4 Cu+ + 4 H+ + O2 => 4 Cu2+ + 2 H2O in the periplasm. Cuprous Oxidase (Cu+1) (EC 1.16.3), encoded by WP_082155574.1.
- Enterochelin + UDPglucose => H+ + UDP + Enterobactin monoglycosylated in the cytosol. Glycosyl transferase, no gene assigned.
- UDPglucose + Enterobactin monoglycosylated => H+ + UDP + Salmochelin-S4 in the cytosol. Glycosyl transferase, no gene assigned.
- Reduced FMN + Isethionic acid + O2 => FMN + Glycolaldehyde + H+ + H2O + Sulfite in the cytosol. FMNH2-dependent monooxygenase (EC 1.14.14.5), encoded by WP_046768339.1 or WP_046769860.1 or WP_082155349.1.
- Reduced FMN + Methanesulfonate + O2 => Formaldehyde + FMN + H+ + H2O + Sulfite in the cytosol. FMNH2-dependent monooxygenase (methanesulfonate) (EC 1.14.14.5), encoded by WP_046768339.1 or WP_046769860.1 or WP_082155349.1.
- Butanesulfonate + Reduced FMN + O2 => Butanal + FMN + H+ + H2O + Sulfite in the cytosol. FMNH2-dependent monooxygenase (butanesulfonate) (EC 1.14.14.5), encoded by WP_046768339.1 or WP_046769860.1 or WP_082155349.1.
- ATP [cytosol] + H2O [cytosol] + Fe2+ [periplasm] => ADP [cytosol] + Fe2+ [cytosol] + H+ [cytosol] + Phosphate [cytosol]. Iron (II) transport via ABC system (periplasm), encoded by WP_046766571.1 or WP_046767481.1.
- Fe2+ [periplasm] + H+ [periplasm] => Fe2+ [cytosol] + H+ [cytosol]. Iron (II) transport in via proton symport (periplasm), encoded by WP_082154928.1.
- Enterochelin [periplasm] + H+ [periplasm] => H+ [cytosol] + Enterochelin [extracellular space]. Enterochelin transport (secretion periplasm), no gene assigned.
- 4 Fe2+ + 4 H+ + O2 => 4 Fe3+ + 2 H2O in the periplasm. Ferroxidase (EC 1.16.3.1), encoded by WP_082155574.1.
- ATP [cytosol] + H2O [cytosol] + Magnesium [periplasm] => ADP [cytosol] + H+ [cytosol] + Magnesium [cytosol] + Phosphate [cytosol]. Magnesium (Mg+2) ABC transporter (ubtake, periplasm) (EC 3.6.3.2), encoded by WP_046770488.1.
- Sodium [cytosol] + 2 H+ [periplasm] => 2 H+ [cytosol] + Sodium [periplasm]. Sodium proton antiporter (H:NA is 2) (periplasm), encoded by WP_046768344.1 or WP_083421386.1.
- Sodium [cytosol] + H+ [periplasm] => H+ [cytosol] + Sodium [periplasm]. Sodium transport out via proton antiport (cytoplasm to periplasm), encoded by WP_046769781.1 or WP_046771972.1 or WP_082155093.1.
- Ammonium [periplasm] <=> Ammonium [cytosol]. Ammonia reversible transport (periplasm), spontaneous (no gene).
- Nitrite [cytosol] + Nitrate [periplasm] => Nitrate [cytosol] + Nitrite [periplasm]. Nitrate transport in via nitrite antiport (periplasm), encoded by WP_046766769.1.
- O2 [periplasm] <=> O2 [cytosol]. O2 transport via diffusion (periplasm), spontaneous (no gene).
- H+ [periplasm] + Phosphate [periplasm] <=> H+ [cytosol] + Phosphate [cytosol]. Phosphate reversible transport via symport (periplasm), encoded by WP_046768315.1.
- ATP [cytosol] + H2O [cytosol] + Phosphate [periplasm] => ADP [cytosol] + H+ [cytosol] + 2 Phosphate [cytosol]. Phosphate transport via ABC system (uptake, periplasm) (EC 3.6.3.27), encoded by WP_046768312.1 and WP_046768313.1 and WP_082155158.1 and WP_082155408.1.
- H+ [periplasm] + Salmochelin-S4 [periplasm] => H+ [cytosol] + Salmochelin-S4 [extracellular space]. Salmochelin S4 transport secretion periplasm, no gene assigned.
- H+ [periplasm] + Potassium [periplasm] => H+ [cytosol] + Potassium [cytosol]. Potassium transport in via proton symport (periplasm), encoded by WP_046767116.1 or WP_046770079.1.
- Potassium [cytosol] + H+ [periplasm] => H+ [cytosol] + Potassium [periplasm]. Potassium transport out via proton antiport (periplasm), encoded by WP_046767116.1 or WP_046769781.1 or WP_082155093.1.
- Mn2+ [cytosol] + H+ [periplasm] => H+ [cytosol] + Mn2+ [periplasm]. Manganese (Mn+2) transport out via proton antiport (periplasm), encoded by WP_046771052.1 or WP_046771473.1.
- ATP [cytosol] + H2O [cytosol] + Mn2+ [periplasm] => ADP [cytosol] + H+ [cytosol] + Mn2+ [cytosol] + Phosphate [cytosol]. Manganese Mn2 transport via ABC system periplasm (EC 3.6.3.35), encoded by WP_046769841.1 and WP_046769842.1 and WP_046769843.1.
- Nickel [cytosol] + H+ [periplasm] => H+ [cytosol] + Nickel [periplasm]. Nickle (Ni+2) transport out via proton antiport (periplasm), encoded by WP_046771052.1 or WP_046771473.1.
- ATP [cytosol] + H2O [cytosol] + Nickel [periplasm] => ADP [cytosol] + H+ [cytosol] + Nickel [cytosol] + Phosphate [cytosol]. Nickel transport via ABC system (uptake, periplasm) (EC 3.6.3.24), encoded by WP_046768632.1 and WP_046768633.1 and WP_046768634.1.
- Zinc [cytosol] + H+ [periplasm] => H+ [cytosol] + Zinc [periplasm]. Zinc (Zn+2) transport out via proton antiport (periplasm), encoded by WP_046771052.1 or WP_046771473.1.
- ATP [cytosol] + H2O [cytosol] + Zinc [periplasm] => ADP [cytosol] + H+ [cytosol] + Phosphate [cytosol] + Zinc [cytosol]. Zinc (Zn+2) transport via ABC system (periplasm) (EC 3.6.3.5), encoded by WP_046769841.1 and WP_046769842.1 and WP_046769843.1.

Genes: WP_046771052.1, WP_046771473.1, WP_082155574.1, WP_046768339.1, WP_046769860.1, WP_082155349.1, WP_046766571.1, WP_046767481.1, WP_082154928.1, WP_046767116.1, WP_046770079.1, WP_046769781.1, WP_082155093.1, WP_046770488.1, WP_046769841.1, WP_046769842.1, WP_046769843.1, WP_046768344.1, WP_083421386.1, WP_046771972.1, WP_046768632.1, WP_046768633.1, WP_046768634.1, WP_046766769.1, WP_046768315.1, WP_046768312.1, WP_046768313.1, WP_082155158.1, WP_082155408.1